A KEGG organism pathway
Organism: Pseudoalteromonas agarivorans (Prokaryotes > Bacteria > other Gammaproteobacteria > Pseudoalteromonas)
Genes are placed on KEGG's reference pathway by orthology. The organism may not use every step.

Reactions
Phenol => 4-Hydroxybenzoate. 4-Hydroxybenzoate <=> Phenol + CO2 (R01238, EC 4.1.1.61). Catalysed by flavin prenyltransferase: ubiX (PAGA_a2938).
Benzamide => Benzoate. Benzamide + H2O <=> Benzoate + Ammonia (R05590, EC 3.5.1.4). Catalysed by amidase: PAGA_b0402.

The pathway described above: Aminobenzoate degradation - Pseudoalteromonas agarivorans
KEGG pathway paga00627
Class: Metabolism > Xenobiotics biodegradation and metabolism
